Organism: Pyrinomonas methylaliphatogenes. Proteins placed by automatic annotation (unreviewed entries).

Sub-pathway: 3-deoxy-D-manno-octulosonate from D-ribulose 5-phosphate
Step 2 of 3: 3-deoxy-8-phosphooctulonate synthase (EC 2.5.1.55). Genes: kdsA (PYK22_00222, A0A0B6WVS4)
  D-arabinose 5-phosphate + phosphoenolpyruvate + H2O = 3-deoxy-alpha-D-manno-2-octulosonate-8-phosphate + phosphate [RHEA:14053]

Pathway: 3-deoxy-D-manno-octulosonate biosynthesis (carbohydrate biosynthesis) in Pyrinomonas methylaliphatogenes.
